Organism: Bryocella elongata. Proteins placed by automatic annotation (unreviewed entries).

Sub-pathway: L-tryptophan from chorismate
Step 2 of 5: anthranilate phosphoribosyltransferase (EC 2.4.2.18). Genes: trpD (SAMN05421819_1504, A0A1H5WBB4)
  N-(5-phospho-beta-D-ribosyl)anthranilate + diphosphate = 5-phospho-alpha-D-ribose 1-diphosphate + anthranilate [RHEA:11768]
Step 3 of 5: phosphoribosylanthranilate isomerase (EC 5.3.1.24). Genes: trpF (SAMN05421819_2994, A0A1H6A899)
  N-(5-phospho-beta-D-ribosyl)anthranilate = 1-(2-carboxyphenylamino)-1-deoxy-D-ribulose 5-phosphate [RHEA:21540]
Step 4 of 5: indole-3-glycerol-phosphate synthase (EC 4.1.1.48). Genes: trpC (SAMN05421819_2993, A0A1H6AB20)
  1-(2-carboxyphenylamino)-1-deoxy-D-ribulose 5-phosphate + H(+) = (1S,2R)-1-C-(indol-3-yl)glycerol 3-phosphate + CO2 + H2O [RHEA:23476]
Step 5 of 5: tryptophan synthase (EC 4.2.1.20). Genes: trpB (SAMN05421819_2997, A0A1H6AAF2), trpA (SAMN05421819_2999, A0A1H6ABF0)
  (1S,2R)-1-C-(indol-3-yl)glycerol 3-phosphate + L-serine = D-glyceraldehyde 3-phosphate + L-tryptophan + H2O [RHEA:10532]

Pathway: L-tryptophan biosynthesis (amino-acid biosynthesis) in Bryocella elongata.
